FAD biosynthesis in Siminovitchia fortis

Class: Cofactor biosynthesis. Proteins placed by automatic annotation (unreviewed entries).

Sub-pathway: FAD from FMN
Step 1 of 1: FAD synthase (EC 2.7.7.2). Genes: D4N35_011295 (A0A443IPZ0)
  FMN + ATP + H(+) = FAD + diphosphate [RHEA:17237]
Step 1 of 1: FAD synthase (EC 2.7.7.2); riboflavin kinase (EC 2.7.1.26). Genes: ribF (D4N35_003055, A0A443J1A8)
  FMN + ATP + H(+) = FAD + diphosphate [RHEA:17237]
  riboflavin + ATP = FMN + ADP + H(+) [RHEA:14357]
